CTP biosynthesis via de novo pathway in Phyllobacterium trifolii

Class: Pyrimidine metabolism. Proteins placed by automatic annotation (unreviewed entries).

Sub-pathway: UDP from UMP (UMPK route)
Step 1 of 1: UMP kinase (EC 2.7.4.22). Genes: pyrH (FHS21_004462, A0A839UH86)
  UMP + ATP = UDP + ADP [RHEA:24400]

Sub-pathway: CTP from UDP
Step 2 of 2: CTP synthase (glutamine hydrolyzing) (EC 6.3.4.2). Genes: pyrG (FHS21_004430, A0A839UHG7)
  UTP + L-glutamine + ATP + H2O = CTP + L-glutamate + ADP + phosphate + 2 H(+) [RHEA:26426]
  L-glutamine + H2O = L-glutamate + NH4(+) [RHEA:15889]
  UTP + NH4(+) + ATP = CTP + ADP + phosphate + 2 H(+) [RHEA:16597]
